Coenzyme A biosynthesis in Gordonibacter pamelaeae 7-10-1-b

Class: Cofactor biosynthesis. Proteins placed by automatic annotation (unreviewed entries).

Sub-pathway: CoA from (R)-pantothenate
Step 1 of 5: pantothenate kinase (EC 2.7.1.33). Genes: coaX (GPA_15510, D6E8Q4)
  (R)-pantothenate + ATP = (R)-4'-phosphopantothenate + ADP + H(+) [RHEA:16373]
Step 4 of 5: pantetheine-phosphate adenylyltransferase (EC 2.7.7.3). Genes: coaD (GPA_06300, D6E733)
  (R)-4'-phosphopantetheine + ATP + H(+) = 3'-dephospho-CoA + diphosphate [RHEA:19801]
Step 5 of 5: dephospho-CoA kinase (EC 2.7.1.24). Genes: coaE (GPA_07720, D6E7B0)
  3'-dephospho-CoA + ATP = ADP + CoA + H(+) [RHEA:18245]
